Organism: Chlamydomonas reinhardtii
Source: MapMan bin assignment (MapMan 3, JGI v5.5)

Genes assigned to this bin (1):
- CHLRE_01g027550v5 (uncharacterized protein)

MapMan bin: misc > cytochrome P450
Identifier: 26.10
Parent bin: "misc
